Organism: Rattus norvegicus (translated from human by orthology)
Evidence: text mining, prediction, high-throughput screens or automatic expansion of pathway diagrams; not curated as such by hand

Text-mined or predicted regulation:
1. Fos (Protein c-Fos) regulates transcription of [this gene product] [PAZAR, DoRothEA confidence D; PMID 20139302]
2. Transcription factors without a cited paper, each regulates transcription of [this gene product]: A0A0G2K7Q3 [JASPAR, ReMap, DoRothEA confidence C]; A0A8I5ZMQ8, E2f4, Egr1, Ets1, Foxa1, Gata2, Gata3, Hnf4a, Mitf, Prdm14, Runx1, Tfap2c [PAZAR, DoRothEA confidence D]; A6IHU9, A6IXY6 [ARACNe-GTEx, ReMap, DoRothEA confidence C]; B0BMU5, Cdx2, Cebpz, Hbp1, Irf3, Mafg, Pou4f2, Q6MG87 [ReMap, DoRothEA confidence D]; Ep300 [ENCODE-distal]; Nfyb [ENCODE-proximal]

Target: Ehbp1
Identifier: F1LVX2